Menaquinone biosynthesis in Rhodanobacter fulvus Jip2

Class: Quinol/quinone metabolism. Proteins placed by automatic annotation (unreviewed entries).

Sub-pathway: menaquinol from 1,4-dihydroxy-2-naphthoate
Step 2 of 2: demethylmenaquinone methyltransferase (EC 2.1.1.163); 2-methoxy-6-polyprenyl-1,4-benzoquinol methylase (EC 2.1.1.201). Genes: ubiE (UU9_09937, I4VQ57)
  a 2-demethylmenaquinol + S-adenosyl-L-methionine = a menaquinol + S-adenosyl-L-homocysteine + H(+) [RHEA:42640]
  a 2-methoxy-6-(all-trans-polyprenyl)benzene-1,4-diol + S-adenosyl-L-methionine = a 5-methoxy-2-methyl-3-(all-trans-polyprenyl)benzene-1,4-diol + S-adenosyl-L-homocysteine + H(+) [RHEA:28286]
